D-ribose degradation in Chelonobacter oris

Class: Carbohydrate metabolism. Proteins placed by automatic annotation (unreviewed entries).

Sub-pathway: D-ribose 5-phosphate from beta-D-ribopyranose
Step 1 of 2: D-ribose pyranase (EC 5.4.99.62). Genes: rbsD (OA57_11500, A0A0A3ANU4)
  beta-D-ribopyranose = beta-D-ribofuranose [RHEA:25432]
Step 2 of 2: ribokinase (EC 2.7.1.15). Genes: rbsK (OA57_11520, A0A0A3AQS1)
  D-ribose + ATP = D-ribose 5-phosphate + ADP + H(+) [RHEA:13697]

Not placed at a step:
Member: deoxyribokinase (EC 2.7.1.229). Genes: deoK (OA57_08600, A0A0A3AL46)
  2-deoxy-D-ribose + ATP = 2-deoxy-D-ribose 5-phosphate + ADP + H(+) [RHEA:30871]
